Organism: Desulfonatronum thiosulfatophilum. Proteins placed by automatic annotation (unreviewed entries).

Sub-pathway: (S)-dihydroorotate from bicarbonate
Step 1 of 3: carbamoyl-phosphate synthase (glutamine-hydrolyzing) (EC 6.3.5.5); glutaminase (EC 3.5.1.2). Genes: carA (SAMN05660653_01883, A0A1G6D3G8)
  hydrogencarbonate + L-glutamine + 2 ATP + H2O = carbamoyl phosphate + L-glutamate + 2 ADP + phosphate + 2 H(+) [RHEA:18633]
  L-glutamine + H2O = L-glutamate + NH4(+) [RHEA:15889]
Step 1 of 3: carbamoyl-phosphate synthase (glutamine-hydrolyzing) (EC 6.3.5.5); carbamoyl-phosphate synthase (ammonia) (EC 6.3.4.16). Genes: carB (SAMN05660653_00064, A0A1G6A189)
  hydrogencarbonate + L-glutamine + 2 ATP + H2O = carbamoyl phosphate + L-glutamate + 2 ADP + phosphate + 2 H(+) [RHEA:18633]
  hydrogencarbonate + NH4(+) + 2 ATP = carbamoyl phosphate + 2 ADP + phosphate + 2 H(+) [RHEA:18029]
Step 2 of 3: aspartate carbamoyltransferase (EC 2.1.3.2). Genes: pyrB (SAMN05660653_02143, A0A1G6DHL2)
  carbamoyl phosphate + L-aspartate = N-carbamoyl-L-aspartate + phosphate + H(+) [RHEA:20013]
Step 3 of 3: dihydroorotase (EC 3.5.2.3). Genes: pyrC (SAMN05660653_02144, A0A1G6DHJ6)
  (S)-dihydroorotate + H2O = N-carbamoyl-L-aspartate + H(+) [RHEA:24296]

Sub-pathway: UMP from orotate
Step 1 of 2: orotate phosphoribosyltransferase (EC 2.4.2.10). Genes: pyrE (SAMN05660653_00680, A0A1G6AZM3)
  orotidine 5'-phosphate + diphosphate = orotate + 5-phospho-alpha-D-ribose 1-diphosphate [RHEA:10380]
Step 2 of 2: orotidine-5'-phosphate decarboxylase (EC 4.1.1.23). Genes: pyrF (SAMN05660653_01214, A0A1G6BYJ8)
  orotidine 5'-phosphate + H(+) = UMP + CO2 [RHEA:11596]

Not placed at a step:
Member. Genes: pyrD (SAMN05660653_02141, A0A1G6DHK2)
  (S)-dihydroorotate + A = orotate + AH2 [RHEA:18073]

Pathway: UMP biosynthesis via de novo pathway (pyrimidine metabolism) in Desulfonatronum thiosulfatophilum.
